isoleucine biosynthesis I (from threonine)

Organism: Escherichia coli Nissle 1917
Source: ECOL316435-WGSCyc 22.0 (computationally predicted pathway/genome database)

Steps:
1. L-threonine => (2Z)-2-aminobut-2-enoate + H2O + H+ (RXN-15122)
   no enzyme is linked to this step in the database
2. (2Z)-2-aminobut-2-enoate => 2-iminobutanoate (RXN-15121; spontaneous)
3. H+ + 2-iminobutanoate + H2O => 2-oxobutanoate + ammonium (EC 3.5.99; RXN-15123; spontaneous)
   follows step 1
4. H+ + pyruvate + 2-oxobutanoate => 2-aceto-2-hydroxy-butanoate + CO2 (EC 2.2.1.6; ACETOOHBUTSYN-RXN)
   enzyme: Acetolactate synthase small subunit, encoded by GNBM-2295, GNBM-3069, GNBM-3555, GNBM-4387
   enzyme: Acetolactate synthase large subunit, encoded by GNBM-3554, GNBM-2296, GNBM-3070
   follows step 1
5. H+ + 2-aceto-2-hydroxy-butanoate + NADPH => 2,3-dihydroxy-3-methylvalerate + NADP+ (EC 1.1.1.86; ACETOOHBUTREDUCTOISOM-RXN)
   enzyme: Ketol-acid reductoisomerase, encoded by GNBM-3560
6. 2,3-dihydroxy-3-methylvalerate => (S)-3-methyl-2-oxopentanoate + H2O (EC 4.2.1.9; DIHYDROXYMETVALDEHYDRAT-RXN)
   enzyme: Dihydroxy-acid dehydratase, encoded by GNBM-3557, GNBM-4589
7. L-glutamate + (S)-3-methyl-2-oxopentanoate <=> L-isoleucine + 2-oxoglutarate (EC 2.6.1.42; BRANCHED-CHAINAMINOTRANSFERILEU-RXN)
   enzyme: Branched-chain amino acid aminotransferase, encoded by GNBM-3556

Genes (11): GNBM-2295, GNBM-3069, GNBM-3555, GNBM-3554, GNBM-4387, GNBM-2296, GNBM-3070, GNBM-3560, GNBM-3557, GNBM-4589, GNBM-3556

Identifier: ILEUSYN-PWY
Pathway class: L-isoleucine Biosynthesis
Part of: superpathway of leucine, valine, and isoleucine biosynthesis; isoleucine biosynthesis I
Linked pathways: L-threonine -> threonine biosynthesis from homoserine
Evidence: computational
